Organism: Vallitalea guaymasensis. Proteins placed by automatic annotation (unreviewed entries).

Sub-pathway: UDP-N-acetyl-alpha-D-glucosamine from N-acetyl-alpha-D-glucosamine 1-phosphate
Step 1 of 1: UDP-N-acetylglucosamine diphosphorylase (EC 2.7.7.23); glucosamine-1-phosphate N-acetyltransferase (EC 2.3.1.157). Genes: glmU (HYG85_11945, A0A8J8MAY5)
  N-acetyl-alpha-D-glucosamine 1-phosphate + UTP + H(+) = UDP-N-acetyl-alpha-D-glucosamine + diphosphate [RHEA:13509]
  alpha-D-glucosamine 1-phosphate + acetyl-CoA = N-acetyl-alpha-D-glucosamine 1-phosphate + CoA + H(+) [RHEA:13725]

Pathway: UDP-N-acetyl-alpha-D-glucosamine biosynthesis (nucleotide-sugar biosynthesis) in Vallitalea guaymasensis.
